Pathway: Propanoate metabolism - Pseudomonas fuscovaginae
KEGG pathway pfuv00640
Organism: Pseudomonas fuscovaginae (Prokaryotes > Bacteria > other Gammaproteobacteria > Pseudomonas)
Genes are placed on KEGG's reference pathway by orthology. The organism may not use every step.
Only part of this genome's gene assignments is listed here.
Class: Metabolism > Carbohydrate metabolism

[Methylcitrate cycle (module M00982, complete in this genome)]
1) Oxaloacetate + Propanoyl-CoA <=> 2-Methylcitrate. 2-Methylcitrate + CoA <=> Propanoyl-CoA + Oxaloacetate + H2O (R00931, EC 2.3.3.5). Catalysed by 2-methylcitrate synthase: prpC (NLK61_05615).
2) 2-Methylcitrate => 2-Methyl-trans-aconitate. 2-Methylcitrate <=> 2-Methyl-trans-aconitate + H2O (R11263, EC 4.2.1.117). Catalysed by 2-methylcitrate dehydratase (2-methyl-trans-aconitate forming): acnD (NLK61_05610).
3) 2-Methyl-trans-aconitate <=> (Z)-But-2-ene-1,2,3-tricarboxylate (R11264, EC 5.3.3.-). Catalysed by 2-methylaconitate isomerase: prpF (NLK61_05605).
4) (Z)-But-2-ene-1,2,3-tricarboxylate <=> (2S,3R)-3-Hydroxybutane-1,2,3-tricarboxylate. (2S,3R)-3-Hydroxybutane-1,2,3-tricarboxylate <=> (Z)-But-2-ene-1,2,3-tricarboxylate + H2O (R04425, EC 4.2.1.99). Catalysed by aconitate hydratase 2 / 2-methylisocitrate dehydratase: acnB (NLK61_22970); aconitate hydratase A / 2-methylisocitrate dehydratase: acnA (NLK61_04520).
5) (2S,3R)-3-Hydroxybutane-1,2,3-tricarboxylate <=> Succinate. (2S,3R)-3-Hydroxybutane-1,2,3-tricarboxylate <=> Pyruvate + Succinate (R00409, EC 4.1.3.30). Catalysed by isocitrate/methylisocitrate lyase: aceA (NLK61_03630); methylisocitrate lyase: prpB (NLK61_05620).
6) Succinate => Fumarate. Quinone + Succinate <=> Hydroquinone + Fumarate (R02164, EC 1.3.5.1). Catalysed by succinate dehydrogenase flavoprotein subunit: sdhA (NLK61_06025); succinate dehydrogenase cytochrome b subunit: sdhC (NLK61_06035); succinate dehydrogenase membrane anchor subunit: sdhD (NLK61_06030).
7) Fumarate => (S)-Malate. Reaction R01082.
8) (S)-Malate => Oxaloacetate. (S)-Malate + Quinone <=> Oxaloacetate + Hydroquinone (R00361, EC 1.1.5.4). Catalysed by malate dehydrogenase (quinone): mqo (NLK61_00865), mqo (NLK61_08625).

[Further reactions]
Propenoyl-CoA <=> 3-Hydroxypropionyl-CoA. 3-Hydroxypropionyl-CoA <=> Propenoyl-CoA + H2O (R03045, EC 4.2.1.17). Catalysed by 3-hydroxyacyl-CoA dehydrogenase / enoyl-CoA hydratase / 3-hydroxybutyryl-CoA epimerase / enoyl-CoA isomerase: fadB (NLK61_22840).
3-Oxopropanoate => Acetyl-CoA. 3-Oxopropanoate + CoA + NAD+ <=> Acetyl-CoA + CO2 + NADH + H+ (R00705, EC 1.2.1.18, 1.2.1.27). Catalysed by malonate-semialdehyde dehydrogenase (acetylating) / methylmalonate-semialdehyde dehydrogenase: NLK61_09985.
3-Oxopropanoate => Acetyl-CoA. 3-Oxopropanoate + CoA + NADP+ <=> Acetyl-CoA + CO2 + NADPH + H+ (R00706, EC 1.2.1.18). Catalysed by malonate-semialdehyde dehydrogenase (acetylating) / methylmalonate-semialdehyde dehydrogenase: NLK61_09985.
(S)-Methylmalonyl-CoA <=> (R)-Methylmalonyl-CoA. (R)-Methylmalonyl-CoA <=> (S)-Methylmalonyl-CoA (R02765, EC 5.1.99.1). Catalysed by methylmalonyl-CoA/ethylmalonyl-CoA epimerase: NLK61_00920.
Propanoyl-CoA <=> Propionyladenylate. Propionyladenylate + CoA <=> AMP + Propanoyl-CoA (R00926, EC 6.2.1.1). Catalysed by acetyl-CoA synthetase: NLK61_01120.
Propionyladenylate <=> Propanoate. ATP + Propanoate <=> Diphosphate + Propionyladenylate (R01354, EC 6.2.1.1). Catalysed by acetyl-CoA synthetase: NLK61_01120.
Propanoyl phosphate <=> Propanoyl-CoA. Propanoyl-CoA + Orthophosphate <=> Propanoyl phosphate + CoA (R00921, EC 2.3.1.8). Catalysed by phosphate acetyltransferase: pta (NLK61_18365).
Enzyme N6-(S-propyldihydrolipoyl)lysine => Enzyme N6-(dihydrolipoyl)lysine + Propanoyl-CoA. Propanoyl-CoA + Enzyme N6-(dihydrolipoyl)lysine <=> CoA + Enzyme N6-(S-propyldihydrolipoyl)lysine (R10998, EC 2.3.1.168). Catalysed by 2-oxoisovalerate dehydrogenase E2 component (dihydrolipoyl transacylase): NLK61_03205.
Enzyme N6-(dihydrolipoyl)lysine => Enzyme N6-(lipoyl)lysine. Enzyme N6-(dihydrolipoyl)lysine + NAD+ <=> Enzyme N6-(lipoyl)lysine + NADH + H+ (R07618, EC 1.8.1.4). Catalysed by dihydrolipoyl dehydrogenase: lpdA (NLK61_03210), lpdA (NLK61_06005).
Propenoyl-CoA => Propanoyl-CoA. Propanoyl-CoA + NADP+ <=> Propenoyl-CoA + NADPH + H+ (R00919, EC 1.3.1.-). Catalysed by acrylyl-CoA reductase (NADPH): NLK61_27310.
beta-Alanine <=> 3-Oxopropanoate. beta-Alanine + 2-Oxoglutarate <=> 3-Oxopropanoate + L-Glutamate (R00908, EC 2.6.1.19). Catalysed by 4-aminobutyrate aminotransferase / (S)-3-amino-2-methylpropionate transaminase / 5-aminovalerate transaminase: gabT (NLK61_20705).
Acetyl-CoA => Malonyl-CoA. ATP + Acetyl-CoA + HCO3- <=> ADP + Orthophosphate + Malonyl-CoA (R00742, EC 6.4.1.2). Catalysed by acetyl-CoA carboxylase carboxyl transferase subunit beta: accD (NLK61_23525); acetyl-CoA carboxylase biotin carboxyl carrier protein: NLK61_24685.
(S)-Methylmalonate semialdehyde => Propanoyl-CoA. (S)-Methylmalonate semialdehyde + CoA + NAD+ <=> Propanoyl-CoA + CO2 + NADH + H+ (R00935, EC 1.2.1.27). Catalysed by malonate-semialdehyde dehydrogenase (acetylating) / methylmalonate-semialdehyde dehydrogenase: NLK61_09985.
Succinate <=> Succinyl-CoA. ATP + Succinate + CoA <=> ADP + Orthophosphate + Succinyl-CoA (R00405, EC 6.2.1.5). Catalysed by succinyl-CoA synthetase alpha subunit: sucD (NLK61_05995); succinyl-CoA synthetase beta subunit: sucC (NLK61_06000).

[Modules complete in this genome]
Methylcitrate cycle (M00982)
